3-deoxy-D-manno-octulosonate biosynthesis in Gillisia limnaea DSM 15749

Class: Carbohydrate biosynthesis. Proteins placed by automatic annotation (unreviewed entries).

Sub-pathway: 3-deoxy-D-manno-octulosonate from D-ribulose 5-phosphate
Step 2 of 3: 3-deoxy-8-phosphooctulonate synthase (EC 2.5.1.55). Genes: Gilli_1005 (H2BUN5)
  D-arabinose 5-phosphate + phosphoenolpyruvate + H2O = 3-deoxy-alpha-D-manno-2-octulosonate-8-phosphate + phosphate [RHEA:14053]
